Tryptophan metabolism - Vibrio harveyi
KEGG pathway vhr00380
Organism: Vibrio harveyi (Prokaryotes > Bacteria > other Gammaproteobacteria > Vibrio)
Projected from a reference pathway through KEGG orthologs, so not all of it need apply to this organism.
Class: Metabolism > Amino acid metabolism

Reactions
- L-Tryptophan => Indole. L-Tryptophan + H2O <=> Indole + Pyruvate + Ammonia (R00673, EC 4.1.99.1). Catalysed by tryptophanase: tnaA (AL538_20685).
- 3-Hydroxyanthranilate => Cinnavalininate. 2 3-Hydroxyanthranilate + 4 Oxygen <=> Cinnavalininate + 2 Superoxide + 2 Hydrogen peroxide + 2 H+ (R02670, EC 1.11.1.21, 1.11.1.6). Catalysed by catalase: AL538_22045, AL538_17640; catalase-peroxidase: katG (AL538_15575).
- 2-Oxoadipate => Glutaryl-CoA. 2-Oxoadipate + CoA + NAD+ <=> Glutaryl-CoA + CO2 + NADH + H+ (R01933, EC 1.2.1.-). Catalysed by dihydrolipoyl dehydrogenase: AL538_07805, lpdA (AL538_06470); 2-oxoglutarate dehydrogenase E2 component (dihydrolipoamide succinyltransferase): AL538_13765.
- Crotonoyl-CoA => (S)-3-Hydroxybutanoyl-CoA. (S)-3-Hydroxybutanoyl-CoA <=> Crotonoyl-CoA + H2O (R03026, EC 4.2.1.17). Catalysed by 3-hydroxyacyl-CoA dehydrogenase / enoyl-CoA hydratase / 3-hydroxybutyryl-CoA epimerase: AL538_04905; 3-hydroxyacyl-CoA dehydrogenase / enoyl-CoA hydratase / 3-hydroxybutyryl-CoA epimerase / enoyl-CoA isomerase: fadB (AL538_09770).
- (S)-3-Hydroxybutanoyl-CoA => Acetoacetyl-CoA. (S)-3-Hydroxybutanoyl-CoA + NAD+ <=> Acetoacetyl-CoA + NADH + H+ (R01975, EC 1.1.1.35). Catalysed by 3-hydroxyacyl-CoA dehydrogenase / enoyl-CoA hydratase / 3-hydroxybutyryl-CoA epimerase: AL538_04905; 3-hydroxyacyl-CoA dehydrogenase / enoyl-CoA hydratase / 3-hydroxybutyryl-CoA epimerase / enoyl-CoA isomerase: fadB.
- Acetoacetyl-CoA => Acetyl-CoA. 2 Acetyl-CoA <=> CoA + Acetoacetyl-CoA (R00238, EC 2.3.1.9). Catalysed by acetyl-CoA C-acetyltransferase: AL538_22640, AL538_23665, AL538_18445.
